AGORA2 Microbacterium oleivorans NBRC 103075: Methionine and cysteine metabolism
Organism: Microbacterium oleivorans NBRC 103075
21 reactions and 21 genes.
Reactions are grouped by the subsystem they have in other AGORA2 strains.

- Acetyl-CoA + L-homoserine <-> O-Acetyl-L-homoserine + CoA in the cytoplasm. homoserine O-trans-acetylase (EC 2.3.1.31), encoded by g.241914.CDS.2501 or g.241914.CDS.2747.
- O-Acetyl-L-homoserine + Hydrogen sulfide -> Acetate + H+ + L-homocysteine in the cytoplasm. O-acetylhomoserine (thiol)-lyase (EC 2.5.1.49), encoded by g.241914.CDS.2439 or g.241914.CDS.305 or g.241914.CDS.166 or g.241914.CDS.392.
- O-Acetyl-L-homoserine + Reduced thioredoxin + thiosulfate(2-) <-> Acetate + H+ + L-homocysteine + Sulfite + Oxidized thioredoxin in the cytoplasm. O-Acetyl-L-homoserine acetate-lyase (EC 2.5.1.49), encoded by g.241914.CDS.2439 or g.241914.CDS.305 or g.241914.CDS.166 or g.241914.CDS.392.
- O-Acetyl-L-serine + Reduced thioredoxin + thiosulfate(2-) <-> Acetate + L-cysteine + H+ + Sulfite + Oxidized thioredoxin in the cytoplasm. cysteine synthase (Thiosulfate) (EC 2.5.1.47), encoded by g.241914.CDS.2181.
- L-cysteine + H2O -> Hydrogen sulfide + Ammonium + Pyruvate in the cytoplasm. Cysteine Desulfhydrase (EC 4.4.1.1), encoded by g.241914.CDS.1049.
- O-Acetyl-L-serine + Hydrogen sulfide -> Acetate + L-cysteine + H+ in the cytoplasm. cysteine synthase (EC 2.5.1.47), encoded by g.241914.CDS.2181.
- Hydrogen sulfide + O-Succinyl-L-homoserine -> H+ + L-homocysteine + Succinate in the cytoplasm. O-succinylhomoserine lyase (H2S), irreversible (EC 4.2.99.9), encoded by g.241914.CDS.392 or g.241914.CDS.166 or g.241914.CDS.2439 or g.241914.CDS.305.
- S-Adenosyl-L-homocysteine + H2O <-> Adenosine + L-homocysteine in the cytoplasm. Adenosylhomocysteinase (EC 3.3.1.1), encoded by g.241914.CDS.1976 or g.241914.CDS.1251.
- L-homocysteine + L-serine -> L-cystathionine + H2O in the cytoplasm. Cystathionine Beta-Synthase (EC 4.2.1.22), encoded by g.241914.CDS.1878 or g.241914.CDS.1878.
- L-cystathionine + H2O -> 2-Oxobutanoate + L-cysteine + Ammonium in the cytoplasm. Cystathionine G-Lyase (EC 4.4.1.1), encoded by g.241914.CDS.1049.
- L-cystathionine + H2O -> L-homocysteine + Ammonium + Pyruvate in the cytoplasm. cystathionine b-lyase (EC 4.4.1.8), encoded by g.241914.CDS.1973.
- S-Adenosyl-L-methionine + L-homocysteine -> S-Adenosyl-L-homocysteine + H+ + L-methionine in the cytoplasm. homocysteine S-methyltransferase (EC 2.1.1.10), encoded by g.241914.CDS.344.
- 5 Methyltetrahydropteroyltri L glutamate + S-Adenosyl-L-homocysteine + H+ <-> S-Adenosyl-L-methionine + Tetrahydropteroyltri L glutamate in the cytoplasm. Methyltransferase (EC 2.1.1.-), encoded by g.241914.CDS.2565.
- S-Adenosyl-L-homocysteine + H2O <-> Adenine + S-Ribosyl-L-homocysteine in the cytoplasm. S-adenosylhomocysteine nucleosidase reversible (EC 3.2.2.9), encoded by g.241914.CDS.1101 and g.241914.CDS.1101.
- ATP + H2O + L-methionine -> S-Adenosyl-L-methionine + phosphate + Diphosphate in the cytoplasm. Methionine Adenosyltransferase (EC 2.5.1.6), encoded by g.241914.CDS.900.
- L-Methionine Sulfoxide + Reduced thioredoxin <-> H2O + L-methionine + Oxidized thioredoxin in the cytoplasm. L-methionine-S-oxide reductase, reversible (EC 1.8.4.13, 1.8.4.14), encoded by g.241914.CDS.8.
- L-homocysteine + S-Methyl-L-methionine -> H+ + 2 L-methionine in the cytoplasm. Homocysteine Methyltransferase (EC 2.1.1.10), encoded by g.241914.CDS.344.
- 5 Methyltetrahydropteroyltri L glutamate + L-homocysteine -> L-methionine + Tetrahydropteroyltri L glutamate in the cytoplasm. 5 methyltetrahydropteroyltriglutamate homocysteine S methyltransferase (EC 2.1.1.14), encoded by g.241914.CDS.2565.
- 3-Mercaptolactate + NAD+ <-> H+ + 3-mercaptopyruvate + NADH in the cytoplasm. 3-Mercaptolactate:NAD+ Oxidoreductase (EC 1.1.1.27), encoded by g.241914.CDS.1945 or g.241914.CDS.1198.
- Acetyl-CoA + L-serine -> O-Acetyl-L-serine + CoA in the cytoplasm. Serine acetyltransferase (EC 2.3.1.30), encoded by g.241914.CDS.2301.
- L-serine -> Ammonium + Pyruvate in the cytoplasm. L-Serine Ammonia-Lyase Ec:4.3.1.17, encoded by g.241914.CDS.2239.